L-histidine degradation into L-glutamate in Arthrobacter terricola

Class: Amino-acid degradation. Proteins placed by automatic annotation (unreviewed entries).

Sub-pathway: N-formimidoyl-L-glutamate from L-histidine
Step 1 of 3: histidine ammonia-lyase (EC 4.3.1.3). Genes: hutH (E1809_06415, A0A4R5KRH3)
  L-histidine = trans-urocanate + NH4(+) [RHEA:21232]
Step 2 of 3: urocanate hydratase (EC 4.2.1.49). Genes: hutU (E1809_06420, A0A4R5KU22)
  4-imidazolone-5-propanoate = trans-urocanate + H2O [RHEA:13101]
Step 3 of 3: imidazolonepropionase (EC 3.5.2.7). Genes: hutI (E1809_03250, A0A4R5L0B3)
  4-imidazolone-5-propanoate + H2O = N-formimidoyl-L-glutamate [RHEA:23660]

Sub-pathway: L-glutamate from N-formimidoyl-L-glutamate (hydrolase route)
Step 1 of 1: formimidoylglutamase (EC 3.5.3.8). Genes: hutG (E1809_06320, A0A4R5KSI1)
  N-formimidoyl-L-glutamate + H2O = formamide + L-glutamate [RHEA:22492]
